L-tryptophan biosynthesis in Streptomyces clavuligerus

Class: Amino-acid biosynthesis. Proteins placed by automatic annotation (unreviewed entries).

Sub-pathway: L-tryptophan from chorismate
Step 1 of 5: anthranilate synthase (EC 4.1.3.27). Genes: trpE (SCLAV_1250, E2PZM0)
  chorismate + L-glutamine = anthranilate + pyruvate + L-glutamate + H(+) [RHEA:21732]
Step 2 of 5: anthranilate phosphoribosyltransferase (EC 2.4.2.18). Genes: trpD (SCLAV_1363, B5GUX0)
  N-(5-phospho-beta-D-ribosyl)anthranilate + diphosphate = 5-phospho-alpha-D-ribose 1-diphosphate + anthranilate [RHEA:11768]
Step 3 of 5: phosphoribosylanthranilate isomerase (EC 5.3.1.24). Genes: trpF (SCLAV_p1295, B5H1H0)
  N-(5-phospho-beta-D-ribosyl)anthranilate = 1-(2-carboxyphenylamino)-1-deoxy-D-ribulose 5-phosphate [RHEA:21540]
Step 3 of 5: phosphoribosylanthranilate isomerase (EC 5.3.1.24); 1-(5-phosphoribosyl)-5-[(5-phosphoribosylamino)methylideneamino]imidazole-4-carboxamide isomerase (EC 5.3.1.16). Genes: priA (SCLAV_1257, B5GXT2)
  N-(5-phospho-beta-D-ribosyl)anthranilate = 1-(2-carboxyphenylamino)-1-deoxy-D-ribulose 5-phosphate [RHEA:21540]
  1-(5-phospho-beta-D-ribosyl)-5-[(5-phospho-beta-D-ribosylamino)methylideneamino]imidazole-4-carboxamide = 5-[(5-phospho-1-deoxy-D-ribulos-1-ylimino)methylamino]-1-(5-phospho-beta-D-ribosyl)imidazole-4-carboxamide [RHEA:15469]
Step 4 of 5: indole-3-glycerol-phosphate synthase (EC 4.1.1.48). Genes: SCLAV_p1294 (D5SLI7), trpC (SCLAV_1246, E2PZL6)
  1-(2-carboxyphenylamino)-1-deoxy-D-ribulose 5-phosphate + H(+) = (1S,2R)-1-C-(indol-3-yl)glycerol 3-phosphate + CO2 + H2O [RHEA:23476]
Step 5 of 5: tryptophan synthase (EC 4.2.1.20). Genes: SCLAV_p1298 (B5H1H3), trpA (SCLAV_1243, E2PZL3), trpB (SCLAV_1244, E2PZL4)
  (1S,2R)-1-C-(indol-3-yl)glycerol 3-phosphate + L-serine = D-glyceraldehyde 3-phosphate + L-tryptophan + H2O [RHEA:10532]
